# Sevir.3G311800 targets

Organism: Setaria viridis
Source: PlantRegMap
Method: promoter motif matches that lie in conserved elements or pass the FunTFBS conservation filter

Targets with a functional binding site (FunTFBS) (28):
Sevir.1G076400 Sevir.1G360600 Sevir.2G012200 Sevir.2G156000 Sevir.2G219000 Sevir.2G219100 Sevir.3G111800 Sevir.4G051900 Sevir.4G154300 Sevir.4G244900 Sevir.4G245100 Sevir.5G183800 Sevir.5G351700 Sevir.5G433500 Sevir.6G074800 Sevir.6G090000 Sevir.7G016500 Sevir.7G037700 Sevir.7G092000 Sevir.7G134400 Sevir.7G243300 Sevir.7G254500 Sevir.7G307700 Sevir.7G319000 Sevir.7G320300
Sevir.9G358200 Sevir.9G452500 Sevir.9G539600

Targets with a motif in a conserved element (144):
Sevir.3G053700 Sevir.1G258200 Sevir.2G375900 Sevir.1G085100 Sevir.9G003100 Sevir.3G259700 Sevir.3G065500 Sevir.3G346400 Sevir.9G478600 Sevir.3G158200 Sevir.2G267900 Sevir.2G035300 Sevir.6G187800 Sevir.1G215400 Sevir.6G111700 Sevir.5G474900 Sevir.2G282000 Sevir.7G083700 Sevir.9G533900 Sevir.9G504900 Sevir.5G367700 Sevir.9G216400 Sevir.5G184600 Sevir.1G102700 Sevir.8G040400
Sevir.3G092700 Sevir.3G060400 Sevir.9G427800 Sevir.3G180500 Sevir.5G052000 Sevir.2G157500 Sevir.1G021500 Sevir.5G121400 Sevir.9G044100 Sevir.1G148100 Sevir.5G418400 Sevir.8G034800 Sevir.3G358600 Sevir.3G259900 Sevir.2G037700 Sevir.4G247500 Sevir.1G369700 Sevir.2G230200 Sevir.5G222600 Sevir.2G301800 Sevir.5G371800 Sevir.1G087300 Sevir.4G246300 Sevir.9G531100 Sevir.3G091400
Sevir.7G194600 Sevir.3G348200 Sevir.8G170500 Sevir.4G035200 Sevir.2G401300 Sevir.7G068300 Sevir.9G012200 Sevir.7G325000 Sevir.5G353300 Sevir.5G193400 Sevir.9G066600 Sevir.9G055700 Sevir.8G104800 Sevir.3G116800 Sevir.1G151600 Sevir.7G225600 Sevir.8G079900 Sevir.1G343200 Sevir.3G067700 Sevir.6G119900 Sevir.3G396500 Sevir.6G099600 Sevir.9G221300 Sevir.5G435900 Sevir.9G132500
Sevir.2G386200 Sevir.9G530900 Sevir.1G077800 Sevir.3G067800 Sevir.5G161600 Sevir.3G149300 Sevir.2G005600 Sevir.3G081300 Sevir.9G486600 Sevir.9G522900 Sevir.3G145100 Sevir.7G292300 Sevir.2G260900 Sevir.3G298300 Sevir.6G253700 Sevir.1G355200 Sevir.6G097000 Sevir.8G080700 Sevir.6G000800 Sevir.2G180900 Sevir.4G237100 Sevir.7G140700 Sevir.9G150300 Sevir.1G175500 Sevir.3G283200
Sevir.9G501600 Sevir.7G134800 Sevir.4G151900 Sevir.9G382200 Sevir.5G103100 Sevir.4G060000 Sevir.5G435800 Sevir.5G267500 Sevir.9G122300 Sevir.3G264200 Sevir.7G185800 Sevir.5G027400 Sevir.4G289800 Sevir.1G048800 Sevir.7G245900 Sevir.7G271700 Sevir.7G115500 Sevir.5G308500 Sevir.3G229100 Sevir.9G010400 Sevir.9G227600 Sevir.2G141500 Sevir.8G088200 Sevir.8G155700 Sevir.9G481900
Sevir.5G146000 Sevir.1G258100 Sevir.3G299300 Sevir.4G178800 Sevir.8G012800 Sevir.5G475700 Sevir.5G239600 Sevir.3G416400 Sevir.3G090200 Sevir.1G056900 Sevir.5G318300 Sevir.3G424700 Sevir.1G127800 Sevir.5G473400 Sevir.9G560400 Sevir.1G032300 Sevir.3G031200 Sevir.1G336700 Sevir.4G118400
